Recognition of fungal and bacterial pathogens and immunity response

Organism: Solanum tuberosum
Source: Plant Reactome R-STU-9611432; GO: response to stress (GO:0006950)

Inferred computationally, by protein orthology, from the curated rice pathway; names of forms and residue numbers follow that pathway's proteins.

Parent pathway: Responses to stimuli: biotic stimuli and stresses

Steps, following the curated links (steps without a link are placed after those that make their inputs):

Step 1: Fungal recognition by LYP6 step 3: activation of Rac1
Equation: GTP [cytosol] + Rac1GTPase:GDP [plasma membrane] -> GDP [cytosol] + Rac1GTPase:GTP [plasma membrane]
Catalysed by: chitin:LYP6:phospho-CERK1:RacGEF1 [plasma membrane], guanyl-nucleotide exchange factor activity
Where:
  Rac1GTPase:GDP = complex of Homologues of RAC1, GDP
  Homologues of RAC1 = any of RAC1 (LOC102597002), RAC1 (LOC102578267)
  Rac1GTPase:GTP = complex of Homologues of RAC1
  chitin:LYP6:phospho-CERK1:RacGEF1 = complex of chitin:LYP6, Homologues of phosphorylated-CERK1, Ghost homologue of RacGEF1
  chitin:LYP6 = complex of Ghost homologue of LYP6, chitin (from fungal pathogen)
  chitin (from fungal pathogen) = complex of GlcNAc
  GlcNAc = aldehydo-N-acetyl-D-glucosamine
  Homologues of phosphorylated-CERK1 = any of phospho-phosphorylated-CERK1 (PGSC0003DMG400028561), phospho-phosphorylated-CERK1 (LOC102580181), phospho-phosphorylated-CERK1 (LOC102600521)
  phospho-phosphorylated-CERK1 (PGSC0003DMG400028561): with phosphorylated residue
  phospho-phosphorylated-CERK1 (LOC102580181): with phosphorylated residue
  phospho-phosphorylated-CERK1 (LOC102600521): with phosphorylated residue
Followed by: step 7

Step 2: Fungal recognition by LYP4 step 3: activation of Rac1
Equation: GTP [cytosol] + Rac1GTPase:GDP [plasma membrane] -> GDP [cytosol] + Rac1GTPase:GTP [plasma membrane]
Catalysed by: chitin:LYP4:phospho-CERK1:RacGEF1 [plasma membrane], guanyl-nucleotide exchange factor activity
Where:
  chitin:LYP4:phospho-CERK1:RacGEF1 = complex of chitin:LYP4, Homologues of phosphorylated-CERK1, Ghost homologue of RacGEF1
  chitin:LYP4 = complex of Ghost homologue of LYP4, chitin (from fungal pathogen)
Followed by: step 7

Step 3: Fungal recognition Step 3: activation of Rac1 by Chitin: CEBiP:-phospho-CERK1:RacGEF1
Equation: GTP [cytosol] + 2 Rac1GTPase:GDP [plasma membrane] -> GDP [cytosol] + Rac1GTPase:GTP [plasma membrane]
Catalysed by: Chitin:CEBiP:PhosCERK1:RacGEF1 [plasma membrane], guanyl-nucleotide exchange factor activity
Where:
  Chitin:CEBiP:PhosCERK1:RacGEF1 = complex of Ghost homologue of RacGEF1, Homologues of phosphorylated-CERK1, 2xCEBiP:Chitin
  2xCEBiP:Chitin = complex of 2 Ghost homologue of CEBiP, chitin (from fungal pathogen)
Followed by: step 7

Step 4: Bacterial pathogen recognition by LYP4 step 3: activation of Rac1
Equation: GTP [cytosol] + Rac1GTPase:GDP [plasma membrane] -> GDP [cytosol] + Rac1GTPase:GTP [plasma membrane]
Catalysed by: peptidoglycan:LYP4:Phospho-CERK1:RacGEF1: [plasma membrane], guanyl-nucleotide exchange factor activity
Where:
  peptidoglycan:LYP4:Phospho-CERK1:RacGEF1: = complex of peptidoglycan:LYP4, Homologues of phosphorylated-CERK1, Ghost homologue of RacGEF1
  peptidoglycan:LYP4 = complex of Ghost homologue of LYP4, Peptidoglycan (from bacterial pathogen)
  Peptidoglycan (from bacterial pathogen) = complex of peptidoglycan
  peptidoglycan (as a complex) = complex of peptidoglycan
Followed by: step 7

Step 5: dephosphorylation of Rac1:GTP
Equation: GDP [cytosol] + Rac1GTPase:GTP [plasma membrane] -> GTP [cytosol] + Rac1GTPase:GDP [plasma membrane]

Step 6: Bacterial recognition by LYP6 step3:activation of Rac1 by LYP6:phospho-CERK1:RacGEF1
Equation: GTP [cytosol] + Rac1GTPase:GDP [plasma membrane] -> GDP [cytosol] + Rac1GTPase:GTP [plasma membrane]
Catalysed by: peptidoglycan:LYP6:phospho-CERK1:RacGEF1: [plasma membrane], GTP-dependent protein kinase activity (EC 2.7.11)
Where:
  peptidoglycan:LYP6:phospho-CERK1:RacGEF1: = complex of peptidoglycan:LYP6, Homologues of phosphorylated-CERK1, Ghost homologue of RacGEF1
  peptidoglycan:LYP6 = complex of Ghost homologue of LYP6, Peptidoglycan (from bacterial pathogen)
Followed by: step 7

Step 7: RBOHB generate superoxide in plasma membrane in response to biotic stress
Equation: O2 + NADPH -> NADP+ + H+ + O2.-
Location: cytosol
Catalysed by: phospho-phosphorylated-RBOHB [plasma membrane], oxidoreductase activity, acting on NAD(P)H (EC 1.6)
Where:
  O2.- = superoxide
  phospho-phosphorylated-RBOHB: with phosphorylated residue

Step 8: Superoxide dismutase cytosol
Equation: H+ + O2.- -> O2 + H2O2
Location: cytosol
Catalysed by: PGSC0003DMG400010660, superoxide dismutase copper chaperone activity
Follows, from another pathway: RBOHs generate superoxide from oxygen in plasma membrane (in Generation of superoxide radicals)
Leads on, in another pathway, to: Catalase cytosol (in Removal of superoxide radicals)

Step 9: phosphorylation of RBOHB by SDS2 complex
Equation: RBOHB -> phospho-phosphorylated-RBOHB
Location: plasma membrane
Catalysed by: phospho-phosphorylated-RLCK176 (PGSC0003DMG400004409) [cytosol], protein kinase activity
Where:
  phospho-phosphorylated-RLCK176 (PGSC0003DMG400004409): with phosphorylated residue

Participating genes (8): LOC102578267, LOC102580181, LOC102597002, LOC102600521, PGSC0003DMG400004409, PGSC0003DMG400010660, PGSC0003DMG400028561, RBOHB